L-methionine biosynthesis via salvage pathway in Stenotrophomonas pictorum JCM 9942

Class: Amino-acid biosynthesis. Proteins placed by automatic annotation (unreviewed entries).

Sub-pathway: L-methionine from S-methyl-5-thio-alpha-D-ribose 1-phosphate
Step 1 of 6: S-methyl-5-thioribose-1-phosphate isomerase (EC 5.3.1.23). Genes: mtnA (ARC78_10960, A0A0R0A9J5)
  5-(methylsulfanyl)-alpha-D-ribose 1-phosphate = 5-(methylsulfanyl)-D-ribulose 1-phosphate [RHEA:19989]
  5-deoxy-alpha-D-ribose 1-phosphate = 5-deoxy-D-ribulose 1-phosphate [RHEA:61296]
Step 2 of 6: methylthioribulose 1-phosphate dehydratase (EC 4.2.1.109). Genes: mtnB (ARC78_01310, A0A0R0ABL7)
  5-(methylsulfanyl)-D-ribulose 1-phosphate = 5-methylsulfanyl-2,3-dioxopentyl phosphate + H2O [RHEA:15549]
Step 3 of 6: acireductone synthase (EC 3.1.3.77). Genes: mtnC (ARC78_01300, A0A0R0A2C2)
  5-methylsulfanyl-2,3-dioxopentyl phosphate + H2O = 1,2-dihydroxy-5-(methylsulfanyl)pent-1-en-3-one + phosphate [RHEA:21700]
Step 5 of 6: acireductone dioxygenase (Fe(2+)-requiring) (EC 1.13.11.54); acireductone dioxygenase (Ni(2+)-requiring) (EC 1.13.11.53). Genes: mtnD (ARC78_01305, A0A0R0A2E3)
  1,2-dihydroxy-5-(methylsulfanyl)pent-1-en-3-one + O2 = 4-methylsulfanyl-2-oxobutanoate + formate + 2 H(+) [RHEA:24504]
  1,2-dihydroxy-5-(methylsulfanyl)pent-1-en-3-one + O2 = 3-(methylsulfanyl)propanoate + CO + formate + 2 H(+) [RHEA:14161]
